# Pyruvate metabolism - Trachemys scripta elegans (red-eared slider)
KEGG pathway tst00620
Organism: Trachemys scripta elegans (red-eared slider) (Eukaryotes > Animals > Reptiles > Testudines)
Genes are placed on KEGG's reference pathway by orthology. The organism may not use every step.
Class: Metabolism > Carbohydrate metabolism

[Pyruvate oxidation, pyruvate => acetyl-CoA (module M00307, complete in this genome)]
1) Pyruvate + Thiamin diphosphate => 2-(alpha-Hydroxyethyl)thiamine diphosphate. Pyruvate + Thiamin diphosphate <=> 2-(alpha-Hydroxyethyl)thiamine diphosphate + CO2 (R00014, EC 1.2.4.1). Catalysed by pyruvate dehydrogenase E1 component subunit alpha: PDHA1 (117869174); pyruvate dehydrogenase E1 component subunit beta: PDHB (117880667).
2) 2-(alpha-Hydroxyethyl)thiamine diphosphate + Enzyme N6-(lipoyl)lysine <=> [Dihydrolipoyllysine-residue acetyltransferase] S-acetyldihydrolipoyllysine + Thiamin diphosphate (R03270, EC 1.2.4.1). Catalysed by pyruvate dehydrogenase E1 component subunit alpha: PDHA1; pyruvate dehydrogenase E1 component subunit beta: PDHB.
3) [Dihydrolipoyllysine-residue acetyltransferase] S-acetyldihydrolipoyllysine <=> Acetyl-CoA + Enzyme N6-(dihydrolipoyl)lysine. Acetyl-CoA + Enzyme N6-(dihydrolipoyl)lysine <=> CoA + [Dihydrolipoyllysine-residue acetyltransferase] S-acetyldihydrolipoyllysine (R02569, EC 2.3.1.12). Catalysed by pyruvate dehydrogenase E2 component (dihydrolipoyllysine-residue acetyltransferase): DLAT (117868571).
  Alternative to steps 1-3: Pyruvate => Acetyl-CoA. Pyruvate + CoA + NAD+ <=> Acetyl-CoA + CO2 + NADH + H+ (R00209, EC 1.2.1.104). Catalysed by pyruvate dehydrogenase E1 component subunit alpha: PDHA1; pyruvate dehydrogenase E1 component subunit beta: PDHB; dihydrolipoyl dehydrogenase: DLD (117875469); pyruvate dehydrogenase E2 component (dihydrolipoyllysine-residue acetyltransferase): DLAT.
4) Enzyme N6-(dihydrolipoyl)lysine <=> Enzyme N6-(lipoyl)lysine. Enzyme N6-(dihydrolipoyl)lysine + NAD+ <=> Enzyme N6-(lipoyl)lysine + NADH + H+ (R07618, EC 1.8.1.4). Catalysed by dihydrolipoyl dehydrogenase: DLD.

[Further reactions]
  (S)-Malate <=> Pyruvate + CO2. (S)-Malate + NADP+ <=> Pyruvate + CO2 + NADPH + H+ (R00216, EC 1.1.1.40). Catalysed by malate dehydrogenase (oxaloacetate-decarboxylating)(NADP+): ME1 (117875143), ME3 (117871239).
  Oxaloacetate <=> (S)-Malate. (S)-Malate + NAD+ <=> Oxaloacetate + NADH + H+ (R00342, EC 1.1.1.37). Catalysed by malate dehydrogenase: MDH1 (117874260); malate dehydrogenase: MDH2 (117867427).
  Phosphoenolpyruvate => Pyruvate. ATP + Pyruvate <=> ADP + Phosphoenolpyruvate (R00200, EC 2.7.1.40). Catalysed by pyruvate kinase: PKM (117884453).
  Acetyl phosphate => Acetate. Acetyl phosphate + H2O <=> Acetate + Orthophosphate (R00317, EC 3.6.1.7). Catalysed by acylphosphatase: 117880671, ACYP1 (117876384).
  Acetyl-CoA => Acetate. Acetyl-CoA + H2O <=> CoA + Acetate (R00227, EC 3.1.2.1). Catalysed by acetyl-CoA hydrolase: ACOT12 (117879436).
  Acetate <=> Acetyl adenylate. ATP + Acetate <=> Diphosphate + Acetyl adenylate (R00316, EC 6.2.1.1). Catalysed by acetyl-CoA synthetase: ACSS1 (117874113), 117876402, ACSS2 (117885636).
  Acetyl adenylate <=> Acetyl-CoA. Acetyl adenylate + CoA <=> AMP + Acetyl-CoA (R00236, EC 6.2.1.1). Catalysed by acetyl-CoA synthetase: ACSS1, 117876402, ACSS2.
  Acetyl-CoA => Acetoacetyl-CoA. 2 Acetyl-CoA <=> CoA + Acetoacetyl-CoA (R00238, EC 2.3.1.9). Catalysed by acetyl-CoA C-acetyltransferase: ACAT2 (117874793), ACAT1 (117871151).
  (S)-Malate <=> Pyruvate. (S)-Malate + NAD+ <=> Pyruvate + CO2 + NADH + H+ (R00214, EC 1.1.1.38). Catalysed by malate dehydrogenase (oxaloacetate-decarboxylating): ME2 (117879222).
  Pyruvate => Oxaloacetate. ATP + Pyruvate + HCO3- <=> ADP + Orthophosphate + Oxaloacetate (R00344, EC 6.4.1.1). Catalysed by pyruvate carboxylase: PC (117880169).
  Acetyl-CoA => Malonyl-CoA. ATP + Acetyl-CoA + HCO3- <=> ADP + Orthophosphate + Malonyl-CoA (R00742, EC 6.4.1.2). Catalysed by acetyl-CoA carboxylase / biotin carboxylase 2: ACACB (117888262); acetyl-CoA carboxylase / biotin carboxylase 1: ACACA (117867374).
  (R)-Lactate => Pyruvate. (R)-Lactate + 2 Ferricytochrome c <=> Pyruvate + 2 Ferrocytochrome c + 2 H+ (R00197, EC 1.1.2.4). Catalysed by D-lactate dehydrogenase (cytochrome): LDHD (117886634).
  Phosphoenolpyruvate => Pyruvate. Nucleoside triphosphate + Pyruvate <=> NDP + Phosphoenolpyruvate (R02320, EC 2.7.1.40). Catalysed by pyruvate kinase: PKM.
  Oxaloacetate <=> Phosphoenolpyruvate. GTP + Oxaloacetate <=> GDP + Phosphoenolpyruvate + CO2 (R00431, EC 4.1.1.32). Catalysed by phosphoenolpyruvate carboxykinase (GTP): PCK1 (117886247).
  Oxaloacetate <=> Phosphoenolpyruvate. ITP + Oxaloacetate <=> IDP + Phosphoenolpyruvate + CO2 (R00726, EC 4.1.1.32). Catalysed by phosphoenolpyruvate carboxykinase (GTP): PCK1.
  (S)-Malate <=> Fumarate. (S)-Malate <=> Fumarate + H2O (R01082, EC 4.2.1.2). Catalysed by fumarate hydratase, class II: FH (117872683).
  (S)-Lactate <=> Pyruvate. (S)-Lactate + NAD+ <=> Pyruvate + NADH + H+ (R00703, EC 1.1.1.27). Catalysed by L-lactate dehydrogenase: 117877272, LDHB (117883428).
  Ethanol <=> Acetaldehyde. Ethanol + NADP+ <=> Acetaldehyde + NADPH + H+ (R00746, EC 1.1.1.2). Catalysed by alcohol dehydrogenase (NADP+): AKR1A1 (117881801).
  Acetaldehyde <=> Acetate. Acetaldehyde + NAD+ + H2O <=> Acetate + NADH + H+ (R00710, EC 1.2.1.3). Catalysed by aldehyde dehydrogenase (NAD+): ALDH3A2 (117867331), ALDH2 (117887953), ALDH16A1 (117888424); aldehyde dehydrogenase family 9 member A1: ALDH9A1 (117881335); aldehyde dehydrogenase family 7 member A1: ALDH7A1 (117878720).
  Ethanol <=> Acetaldehyde. Ethanol + NAD+ <=> Acetaldehyde + NADH + H+ (R00754, EC 1.1.1.1). Catalysed by S-(hydroxymethyl)glutathione dehydrogenase / alcohol dehydrogenase: 117877948; alcohol dehydrogenase 1/7: 117877852, 117877929; alcohol dehydrogenase 4: 117877947.
  (R)-S-Lactoylglutathione => (R)-Lactate. (R)-S-Lactoylglutathione + H2O <=> Glutathione + (R)-Lactate (R01736, EC 3.1.2.6). Catalysed by hydroxyacylglutathione hydrolase: HAGH (117883869).
  (R)-Lactaldehyde <=> Methylglyoxal. (R)-Lactaldehyde + NAD+ <=> Methylglyoxal + NADH + H+ (R02527, EC 1.1.1.79). Catalysed by glyoxylate/hydroxypyruvate reductase: 117879067, GRHPR (117879164).
  (R)-S-Lactoylglutathione <=> Methylglyoxal. (R)-S-Lactoylglutathione <=> Glutathione + Methylglyoxal (R02530, EC 4.4.1.5). Catalysed by lactoylglutathione lyase: GLO1 (117874565).

[Compounds on the reference map, across all species]
Pyruvate; Acetyl-CoA; Acetate; Oxaloacetate; Succinate; Formate; Thiamin diphosphate; Phosphoenolpyruvate; Malonyl-CoA; Acetaldehyde; Fumarate; (S)-Malate; (S)-Lactate; Acetyl phosphate; (R)-Lactate; Acetoacetyl-CoA; (S)-Lactaldehyde; Ethanol; Methylglyoxal; (R)-Lactaldehyde; (R)-2-Hydroxybutane-1,2,4-tricarboxylate; (R)-2-Ethylmalate; alpha-Isopropylmalate; Acetylenedicarboxylate; (R)-S-Lactoylglutathione; 2-Hydroxyethylenedicarboxylate; 2-(alpha-Hydroxyethyl)thiamine diphosphate; Acetyl adenylate; 2-Propylmalate; Enzyme N6-(lipoyl)lysine; Enzyme N6-(dihydrolipoyl)lysine; [Dihydrolipoyllysine-residue acetyltransferase] S-acetyldihydrolipoyllysine

[Modules complete in this genome]
  Pyruvate oxidation, pyruvate => acetyl-CoA (M00307)

[Related pathways]
  Glycolysis / Gluconeogenesis; Citrate cycle (TCA cycle); Fatty acid biosynthesis; Alanine, aspartate and glutamate metabolism; Glycine, serine and threonine metabolism; Valine, leucine and isoleucine biosynthesis; Glyoxylate and dicarboxylate metabolism; Propanoate metabolism; Butanoate metabolism; Nicotinate and nicotinamide metabolism
